Organism: Candidatus Methylospira mobilis. Proteins placed by automatic annotation (unreviewed entries).

Member: D-alanine--D-alanine ligase (EC 6.3.2.4). Genes: ddl (F6R98_04860, A0A5Q0BIS4)
  2 D-alanine + ATP = D-alanyl-D-alanine + ADP + phosphate + H(+) [RHEA:11224]
Member: UDP-N-acetylmuramate dehydrogenase (EC 1.3.1.98). Genes: murB (F6R98_04855, A0A5Q0BIP5)
  UDP-N-acetyl-alpha-D-muramate + NADP(+) = UDP-N-acetyl-3-O-(1-carboxyvinyl)-alpha-D-glucosamine + NADPH + H(+) [RHEA:12248]
Member: glutamate racemase (EC 5.1.1.3). Genes: murI (F6R98_17210, A0A5Q0BKQ1)
  L-glutamate = D-glutamate [RHEA:12813]
Member: UDP-N-acetylmuramoyl-L-alanine--D-glutamate ligase (EC 6.3.2.9). Genes: murD (F6R98_04835, A0A5Q0BIP7)
  UDP-N-acetyl-alpha-D-muramoyl-L-alanine + D-glutamate + ATP = UDP-N-acetyl-alpha-D-muramoyl-L-alanyl-D-glutamate + ADP + phosphate + H(+) [RHEA:16429]
Member: UDP-N-acetylglucosamine 1-carboxyvinyltransferase (EC 2.5.1.7). Genes: murA (F6R98_12350, A0A5Q0BMH7)
  phosphoenolpyruvate + UDP-N-acetyl-alpha-D-glucosamine = UDP-N-acetyl-3-O-(1-carboxyvinyl)-alpha-D-glucosamine + phosphate [RHEA:18681]
Member: UDP-N-acetylmuramate--L-alanine ligase (EC 6.3.2.8). Genes: murC (F6R98_04850, A0A5Q0BTG4)
  UDP-N-acetyl-alpha-D-muramate + L-alanine + ATP = UDP-N-acetyl-alpha-D-muramoyl-L-alanine + ADP + phosphate + H(+) [RHEA:23372]
Member: UDP-N-acetylmuramoyl-L-alanyl-D-glutamate--2,6-diaminopimelate ligase (EC 6.3.2.13). Genes: murE (F6R98_04820, A0A5Q0BIJ9)
  UDP-N-acetyl-alpha-D-muramoyl-L-alanyl-D-glutamate + meso-2,6-diaminopimelate + ATP = UDP-N-acetyl-alpha-D-muramoyl-L-alanyl-gamma-D-glutamyl-meso-2,6-diaminopimelate + ADP + phosphate + H(+) [RHEA:23676]
Member: peptidoglycan glycosyltransferase (EC 2.4.99.28). Genes: ftsW (F6R98_04840, A0A5Q0BDV8), rodA (F6R98_01660, A0A5Q0BH38), F6R98_14145 (A0A5Q0BSG3)
  [GlcNAc-(1->4)-Mur2Ac(oyl-L-Ala-gamma-D-Glu-L-Lys-D-Ala-D-Ala)](n)-di-trans,octa-cis-undecaprenyl diphosphate + beta-D-GlcNAc-(1->4)-Mur2Ac(oyl-L-Ala-gamma-D-Glu-L-Lys-D-Ala-D-Ala)-di-trans,octa-cis-undecaprenyl diphosphate = [GlcNAc-(1->4)-Mur2Ac(oyl-L-Ala-gamma-D-Glu-L-Lys-D-Ala-D-Ala)](n+1)-di-trans,octa-cis-undecaprenyl diphosphate + di-trans,octa-cis-undecaprenyl diphosphate + H(+) [RHEA:23708]
Member: UDP-N-acetylmuramoyl-tripeptide--D-alanyl-D-alanine ligase (EC 6.3.2.10). Genes: murF (F6R98_04825, A0A5Q0BFY3)
  D-alanyl-D-alanine + UDP-N-acetyl-alpha-D-muramoyl-L-alanyl-gamma-D-glutamyl-meso-2,6-diaminopimelate + ATP = UDP-N-acetyl-alpha-D-muramoyl-L-alanyl-gamma-D-glutamyl-meso-2,6-diaminopimeloyl-D-alanyl-D-alanine + ADP + phosphate + H(+) [RHEA:28374]
Member: phospho-N-acetylmuramoyl-pentapeptide-transferase (EC 2.7.8.13). Genes: mraY (F6R98_04830, A0A5Q0BDS0)
  UDP-N-acetyl-alpha-D-muramoyl-L-alanyl-gamma-D-glutamyl-meso-2,6-diaminopimeloyl-D-alanyl-D-alanine + di-trans,octa-cis-undecaprenyl phosphate = di-trans,octa-cis-undecaprenyl diphospho-N-acetyl-alpha-D-muramoyl-L-alanyl-D-glutamyl-meso-2,6-diaminopimeloyl-D-alanyl-D-alanine + UMP [RHEA:28386]
Member: undecaprenyldiphospho-muramoylpentapeptide beta-N-acetylglucosaminyltransferase (EC 2.4.1.227). Genes: murG (F6R98_04845, A0A5Q0BJQ4)
  di-trans,octa-cis-undecaprenyl diphospho-N-acetyl-alpha-D-muramoyl-L-alanyl-D-glutamyl-meso-2,6-diaminopimeloyl-D-alanyl-D-alanine + UDP-N-acetyl-alpha-D-glucosamine = di-trans,octa-cis-undecaprenyl diphospho-[N-acetyl-alpha-D-glucosaminyl-(1->4)]-N-acetyl-alpha-D-muramoyl-L-alanyl-D-glutamyl-meso-2,6-diaminopimeloyl-D-alanyl-D-alanine + UDP + H(+) [RHEA:31227]
Other members. Genes: ftsI (F6R98_04815, A0A5Q0BDZ4), mrdA (F6R98_01655, A0A5Q0BI34), F6R98_21300 (A0A5Q0BLP8), F6R98_03310 (A0A5Q0BM67), F6R98_12030 (A0A5Q0BML9), murJ (F6R98_16090, A0A5Q0BNX9), F6R98_16935 (A0A5Q0BPU9), F6R98_19595 (A0A5Q0BR50), F6R98_20695 (A0A5Q0BRQ2), F6R98_03730 (A0A5Q0BS78)

Pathway: peptidoglycan biosynthesis (cell wall biogenesis) in Candidatus Methylospira mobilis.
